MapMan bin: Photosynthesis > calvin cycle > ribulose-1,5-bisphosphat carboxylase/oxygenase (RuBisCo) activity > RuBisCo assembly > CPN60 chaperonin heterodimer > subunit alpha
Species: Fragaria vesca
Database: MapMan bin assignment (PLAZA 5.0)
Identifier: 1.2.1.2.1.1
Parent bin: Photosynthesis > calvin cycle > ribulose-1,5-bisphosphat carboxylase/oxygenase (RuBisCo) activity > RuBisCo assembly > CPN60 chaperonin heterodimer

Genes assigned to this bin (2):
- FvH4_3g12390
- FvH4_3g31450
